Siroheme biosynthesis in Qiania dongpingensis

Class: Porphyrin-containing compound metabolism. Proteins placed by automatic annotation (unreviewed entries).

Sub-pathway: sirohydrochlorin from precorrin-2
Step 1 of 1: precorrin-2 dehydrogenase (EC 1.3.1.76). Genes: H9Q78_11690 (A0A7G9G2R8)
  precorrin-2 + NAD(+) = sirohydrochlorin + NADH + 2 H(+) [RHEA:15613]
